Transport, periplasmatic in Helicobacter fennelliae NCTC13102
Subsystem of AGORA2 Helicobacter fennelliae NCTC13102, a genome-scale metabolic model of Helicobacter fennelliae NCTC13102, version 2.01. It holds 158 reactions.
Reactions are grouped by the subsystem they have in other AGORA2 strains.

1. meso-2,6-Diaminoheptanedioate diffusion extracellular to periplasm (26DAP_Mtex)
   meso-2,6-Diaminoheptanedioate [extracellular] <=> meso-2,6-Diaminoheptanedioate [periplasm]

2. meso-2,6-Diaminoheptanedioate transport via proton symport, reversible, periplasmatic (26DAPt2rpp)
   meso-2,6-Diaminoheptanedioate [periplasm] + H+ [periplasm] <=> meso-2,6-Diaminoheptanedioate [cytoplasm] + H+ [cytoplasm]

3. acetate diffusion extracellular to periplasm (ACtex)
   Acetate [extracellular] <=> Acetate [periplasm]

4. acetate transporter, periplasmatic (ACtrpp)
   Acetate [periplasm] <=> Acetate [cytoplasm]

5. Adenosylcobalamin diffusion extracellular to periplasm (ADOCBLtex)
   Adenosylcobalamin [extracellular] <=> Adenosylcobalamin [periplasm]

6. Adenosylcobalamin transport via ABC system, periplasmatic (ADOCBLabcpp)
   Adenosylcobalamin [periplasm] + ATP [cytoplasm] + H2O [cytoplasm] => Adenosylcobalamin [cytoplasm] + ADP [cytoplasm] + H+ [cytoplasm] + phosphate [cytoplasm]

7. 2-Oxoglutarate diffusion extracellular to periplasm (AKGtex)
   2-Oxoglutarate [extracellular] <=> 2-Oxoglutarate [periplasm]

8. 2-oxoglutarate reversible transport via symport, periplasmatic (AKGt2rpp)
   2-Oxoglutarate [periplasm] + H+ [periplasm] <=> 2-Oxoglutarate [cytoplasm] + H+ [cytoplasm]

9. L-alanyl-L-aspartate diffusion extracellular to periplasm (ALAASPtex)
   L-alanyl-L-aspartate [extracellular] <=> L-alanyl-L-aspartate [periplasm]

10. L-alanyl-L-aspartate transport via ABC system, periplasmatic (ALAASPabcpp)
   L-alanyl-L-aspartate [periplasm] + ATP [cytoplasm] + H2O [cytoplasm] => ADP [cytoplasm] + L-alanyl-L-aspartate [cytoplasm] + H+ [cytoplasm] + phosphate [cytoplasm]

11. L-alanyl-L-glutamine diffusion extracellular to periplasm (ALAGLNtex)
   L-alanyl-L-glutamine [extracellular] <=> L-alanyl-L-glutamine [periplasm]

12. L-alanyl-L-glutamine transport via ABC system, periplasmatic (ALAGLNabcpp)
   L-alanyl-L-glutamine [periplasm] + ATP [cytoplasm] + H2O [cytoplasm] => ADP [cytoplasm] + L-alanyl-L-glutamine [cytoplasm] + H+ [cytoplasm] + phosphate [cytoplasm]

13. L-alanyl-L-glutamate diffusion extracellular to periplasm (ALAGLUtex)
   L-alanyl-L-glutamate [extracellular] <=> L-alanyl-L-glutamate [periplasm]

14. L-alanyl-L-glutamate transport via ABC system, periplasmatic (ALAGLUabcpp)
   L-alanyl-L-glutamate [periplasm] + ATP [cytoplasm] + H2O [cytoplasm] => ADP [cytoplasm] + L-alanyl-L-glutamate [cytoplasm] + H+ [cytoplasm] + phosphate [cytoplasm]

15. L-alanylglycine diffusion extracellular to periplasm (ALAGLYtex)
   L-alanylglycine [extracellular] <=> L-alanylglycine [periplasm]

16. L-alanylglycine transport via ABC system, periplasmatic (ALAGLYabcpp)
   L-alanylglycine [periplasm] + ATP [cytoplasm] + H2O [cytoplasm] => ADP [cytoplasm] + L-alanylglycine [cytoplasm] + H+ [cytoplasm] + phosphate [cytoplasm]

17. L-alanyl-L-histidine diffusion extracellular to periplasm (ALAHIStex)
   L-alanyl-L-histidine [extracellular] <=> L-alanyl-L-histidine [periplasm]

18. L-alanyl-L-histidine transport via ABC system, periplasmatic (ALAHISabcpp)
   L-alanyl-L-histidine [periplasm] + ATP [cytoplasm] + H2O [cytoplasm] => ADP [cytoplasm] + L-alanyl-L-histidine [cytoplasm] + H+ [cytoplasm] + phosphate [cytoplasm]

19. L-alanyl-L-leucine diffusion extracellular to periplasm (ALALEUtex)
   L-alanyl-L-leucine [extracellular] <=> L-alanyl-L-leucine [periplasm]

20. L-alanyl-L-leucine transport via ABC system, periplasmatic (ALALEUabcpp)
   L-alanyl-L-leucine [periplasm] + ATP [cytoplasm] + H2O [cytoplasm] => ADP [cytoplasm] + L-alanyl-L-leucine [cytoplasm] + H+ [cytoplasm] + phosphate [cytoplasm]

21. L-alanyl-L-threonine diffusion extracellular to periplasm (ALATHRtex)
   L-alanyl-L-threonine [extracellular] <=> L-alanyl-L-threonine [periplasm]

22. L-alanyl-L-threonine transport via ABC system, periplasmatic (ALATHRabcpp)
   L-alanyl-L-threonine [periplasm] + ATP [cytoplasm] + H2O [cytoplasm] => ADP [cytoplasm] + L-alanyl-L-threonine [cytoplasm] + H+ [cytoplasm] + phosphate [cytoplasm]

23. L-arginine diffusion extracellular to periplasm (ARG_Ltex)
   L-arginine [extracellular] <=> L-arginine [periplasm]

24. Y+Lat2 Utilized Transport, periplasmatic (r1667pp)
   L-arginine [periplasm] + Ornithine [cytoplasm] <=> L-arginine [cytoplasm] + Ornithine [periplasm]

25. Ornithine diffusion extracellular to periplasm (ORNtex)
   Ornithine [extracellular] <=> Ornithine [periplasm]

26. calcium(2+) diffusion extracellular to periplasm (CA2tex), EC 3.6.3.8
   calcium(2+) [extracellular] <=> calcium(2+) [periplasm]

27. Calcium transport via proton antiport, irreversible, periplasmatic (CAt4ipp)
   calcium(2+) [periplasm] + H+ [cytoplasm] => calcium(2+) [cytoplasm] + H+ [periplasm]

28. Cob(I)alamin diffusion extracellular to periplasm (CBL1tex)
   Cob(I)alamin [extracellular] <=> Cob(I)alamin [periplasm]

29. Cob(1)alamin transport via ABC system, periplasmatic (CBL1abcpp), EC 3.6.3.33
   ATP [cytoplasm] + Cob(I)alamin [periplasm] + H2O [cytoplasm] => ADP [cytoplasm] + Cob(I)alamin [cytoplasm] + H+ [cytoplasm] + phosphate [cytoplasm]

30. Cob(II)alamin diffusion extracellular to periplasm (CBL2tex)
   Cob(II)alamin [extracellular] <=> Cob(II)alamin [periplasm]

31. Cob(II)alamin transport via ABC system, periplasmatic (CBL2abcpp)
   ATP [cytoplasm] + Cob(II)alamin [periplasm] + H2O [cytoplasm] => ADP [cytoplasm] + Cob(II)alamin [cytoplasm] + H+ [cytoplasm] + phosphate [cytoplasm]

32. cadmium transport out via ABC system, periplasmatic (CD2abc1pp)
   ATP [cytoplasm] + Cadmium [cytoplasm] + H2O [cytoplasm] => ADP [cytoplasm] + Cadmium [periplasm] + H+ [cytoplasm] + phosphate [cytoplasm]

33. Cadmium diffusion extracellular to periplasm (CD2tex)
   Cadmium [extracellular] <=> Cadmium [periplasm]

34. L-cysteinylglycine diffusion extracellular to periplasm (CGLYtex)
   L-cysteinylglycine [extracellular] <=> L-cysteinylglycine [periplasm]

35. L-cysteinylglycine transport via ABC system, periplasmatic (CGLYabcpp)
   ATP [cytoplasm] + L-cysteinylglycine [periplasm] + H2O [cytoplasm] => ADP [cytoplasm] + L-cysteinylglycine [cytoplasm] + H+ [cytoplasm] + phosphate [cytoplasm]

36. Chloride diffusion extracellular to periplasm (CLtex)
   Chloride [extracellular] <=> Chloride [periplasm]

37. Major Facilitator(MFS) TCDB:2.A.1.14.6, periplasmatic (r2137pp)
   Chloride [periplasm] <=> Chloride [cytoplasm]

38. carbon dioxide diffusion extracellular to periplasm (CO2tex)
   CO2 [extracellular] <=> CO2 [periplasm]

39. CO2 Transporter via Diffusion, periplasmatic (CO2tpp)
   CO2 [periplasm] <=> CO2 [cytoplasm]

40. Co2+ diffusion extracellular to periplasm (COBALT2tex)
   Co2+ [extracellular] <=> Co2+ [periplasm]

41. cobalt transport in/out via permease (no H+), periplasmatic (COBALTt5pp)
   Co2+ [cytoplasm] <=> Co2+ [periplasm]

42. Cu2+ diffusion extracellular to periplasm (CU2tex)
   Cu2+ [extracellular] <=> Cu2+ [periplasm]

43. Copper transport via ABC system, periplasmatic (Cuabcpp)
   ATP [cytoplasm] + Cu2+ [periplasm] + H2O [cytoplasm] => ADP [cytoplasm] + Cu2+ [cytoplasm] + H+ [cytoplasm] + phosphate [cytoplasm]

44. Copper export via ATPase, periplasmatic (Cut1pp)
   ATP [cytoplasm] + Cu2+ [cytoplasm] + H2O [cytoplasm] => ADP [cytoplasm] + Cu2+ [periplasm] + H+ [cytoplasm] + phosphate [cytoplasm]

45. Fe2+ diffusion extracellular to periplasm (FE2tex)
   Fe2+ [extracellular] <=> Fe2+ [periplasm]

46. iron (II) transport via ABC system, periplasmatic (FE2abcpp)
   ATP [cytoplasm] + Fe2+ [periplasm] + H2O [cytoplasm] => ADP [cytoplasm] + Fe2+ [cytoplasm] + H+ [cytoplasm] + phosphate [cytoplasm]

47. Fe3+ diffusion extracellular to periplasm (FE3tex)
   Fe3+ [extracellular] <=> Fe3+ [periplasm]

48. iron (III) transport via ABC system, periplasmatic (FE3abcpp), EC 3.6.3.30
   ATP [cytoplasm] + Fe3+ [periplasm] + H2O [cytoplasm] => ADP [cytoplasm] + Fe3+ [cytoplasm] + H+ [cytoplasm] + phosphate [cytoplasm]

49. Folate diffusion extracellular to periplasm (FOLtex)
   Folate [extracellular] <=> Folate [periplasm]

50. FOLt, periplasmatic (FOLtpp)
   Folate [periplasm] + H+ [periplasm] <=> Folate [cytoplasm] + H+ [cytoplasm]

51. Fumarate diffusion extracellular to periplasm (FUMtex)
   Fumarate [extracellular] <=> Fumarate [periplasm]

52. fumarate reversible transport via symport, periplasmatic (FUMt2rpp)
   Fumarate [periplasm] + H+ [periplasm] <=> Fumarate [cytoplasm] + H+ [cytoplasm]

53. glycolaldehyde diffusion extracellular to periplasm (GCALDtex)
   glycolaldehyde [extracellular] <=> glycolaldehyde [periplasm]

54. Glycoaldehydye reversible transport, periplasmatic (GCALDtpp)
   glycolaldehyde [periplasm] <=> glycolaldehyde [cytoplasm]

55. L-glutamate diffusion extracellular to periplasm (GLU_Ltex)
   L-glutamate [extracellular] <=> L-glutamate [periplasm]

56. Na+/glutamate symport (reversible), periplasmatic (GLUt4rpp)
   L-glutamate [periplasm] + Sodium [periplasm] <=> L-glutamate [cytoplasm] + Sodium [cytoplasm]

57. Glycyl-L-asparagine diffusion extracellular to periplasm (GLYASNtex)
   Glycyl-L-asparagine [extracellular] <=> Glycyl-L-asparagine [periplasm]

58. Glycyl-L-asparagine transport via ABC system, periplasmatic (GLYASNabcpp)
   ATP [cytoplasm] + Glycyl-L-asparagine [periplasm] + H2O [cytoplasm] => ADP [cytoplasm] + Glycyl-L-asparagine [cytoplasm] + H+ [cytoplasm] + phosphate [cytoplasm]

59. Glycyl-L-aspartate diffusion extracellular to periplasm (GLYASPtex)
   Glycyl-L-aspartate [extracellular] <=> Glycyl-L-aspartate [periplasm]

60. Glycyl-L-aspartate transport via ABC system, periplasmatic (GLYASPabcpp)
   ATP [cytoplasm] + Glycyl-L-aspartate [periplasm] + H2O [cytoplasm] => ADP [cytoplasm] + Glycyl-L-aspartate [cytoplasm] + H+ [cytoplasm] + phosphate [cytoplasm]

61. Gly-Cys diffusion extracellular to periplasm (GLYCYStex)
   Gly-Cys [extracellular] <=> Gly-Cys [periplasm]

62. Gly-Cys ABC transporter, periplasmatic (GLYCYSabcpp)
   ATP [cytoplasm] + Gly-Cys [periplasm] + H2O [cytoplasm] => ADP [cytoplasm] + Gly-Cys [cytoplasm] + H+ [cytoplasm] + phosphate [cytoplasm]

63. Glycyl-L-glutamine diffusion extracellular to periplasm (GLYGLNtex)
   Glycyl-L-glutamine [extracellular] <=> Glycyl-L-glutamine [periplasm]

64. Glycyl-L-glutamine transport via ABC system, periplasmatic (GLYGLNabcpp)
   ATP [cytoplasm] + Glycyl-L-glutamine [periplasm] + H2O [cytoplasm] => ADP [cytoplasm] + Glycyl-L-glutamine [cytoplasm] + H+ [cytoplasm] + phosphate [cytoplasm]

65. Glycyl-L-glutamate diffusion extracellular to periplasm (GLYGLUtex)
   Glycyl-L-glutamate [extracellular] <=> Glycyl-L-glutamate [periplasm]

66. Glycyl-L-glutamate transport via ABC system, periplasmatic (GLYGLUabcpp)
   ATP [cytoplasm] + Glycyl-L-glutamate [periplasm] + H2O [cytoplasm] => ADP [cytoplasm] + Glycyl-L-glutamate [cytoplasm] + H+ [cytoplasm] + phosphate [cytoplasm]

67. Glycylleucine diffusion extracellular to periplasm (GLYLEUtex)
   Glycylleucine [extracellular] <=> Glycylleucine [periplasm]

68. Transport of Glycylleucine by the Apical Pept1 Amino Acid Transporters, periplasmatic (GLYLEUPEPT1tcpp)
   Glycylleucine [periplasm] + H+ [periplasm] => Glycylleucine [cytoplasm] + H+ [cytoplasm]

69. Glycyl-L-methionine diffusion extracellular to periplasm (GLYMETtex)
   Glycyl-L-methionine [extracellular] <=> Glycyl-L-methionine [periplasm]

70. Glycyl-L-methionine transport via ABC system, periplasmatic (GLYMETabcpp)
   ATP [cytoplasm] + Glycyl-L-methionine [periplasm] + H2O [cytoplasm] => ADP [cytoplasm] + Glycyl-L-methionine [cytoplasm] + H+ [cytoplasm] + phosphate [cytoplasm]

71. Glycylphenylalanine diffusion extracellular to periplasm (GLYPHEtex)
   Glycylphenylalanine [extracellular] <=> Glycylphenylalanine [periplasm]

72. Glycyl-L-phenylalanine transport via ABC system, periplasmatic (GLYPHEabcpp)
   ATP [cytoplasm] + Glycylphenylalanine [periplasm] + H2O [cytoplasm] => ADP [cytoplasm] + Glycylphenylalanine [cytoplasm] + H+ [cytoplasm] + phosphate [cytoplasm]

73. Glycylproline diffusion extracellular to periplasm (GLYPROtex)
   Glycylproline [extracellular] <=> Glycylproline [periplasm]

74. Glycyl-L-proline transport via ABC system, periplasmatic (GLYPROabcpp)
   ATP [cytoplasm] + Glycylproline [periplasm] + H2O [cytoplasm] => ADP [cytoplasm] + Glycylproline [cytoplasm] + H+ [cytoplasm] + phosphate [cytoplasm]

75. Glycyl-L-tyrosine diffusion extracellular to periplasm (GLYTYRtex)
   Glycyl-L-tyrosine [extracellular] <=> Glycyl-L-tyrosine [periplasm]

76. Glycyl-L-tyrosine transport via ABC system, periplasmatic (GLYTYRabcpp)
   ATP [cytoplasm] + Glycyl-L-tyrosine [periplasm] + H2O [cytoplasm] => ADP [cytoplasm] + Glycyl-L-tyrosine [cytoplasm] + H+ [cytoplasm] + phosphate [cytoplasm]

77. Water diffusion extracellular to periplasm (H2Otex)
   H2O [extracellular] <=> H2O [periplasm]

78. H2O Transport via Diffusion, periplasmatic (H2Otpp)
   H2O [periplasm] <=> H2O [cytoplasm]

79. Mercury (Hg+2) ABC transporter, periplasmatic (HG2abcpp)
   ATP [cytoplasm] + H2O [cytoplasm] + Hg2+ [cytoplasm] => ADP [cytoplasm] + H+ [cytoplasm] + Hg2+ [periplasm] + phosphate [cytoplasm]

80. Hg2+ diffusion extracellular to periplasm (HG2tex)
   Hg2+ [extracellular] <=> Hg2+ [periplasm]

81. proton diffusion extracellular to periplasm (Htex)
   H+ [extracellular] <=> H+ [periplasm]

82. L-isoleucine diffusion extracellular to periplasm (ILE_Ltex)
   L-isoleucine [extracellular] <=> L-isoleucine [periplasm]

83. L-isoleucine reversible transport via proton symport, periplasmatic (ILEt2rpp)
   H+ [periplasm] + L-isoleucine [periplasm] <=> H+ [cytoplasm] + L-isoleucine [cytoplasm]

84. potassium diffusion extracellular to periplasm (Ktex)
   potassium [extracellular] <=> potassium [periplasm]

85. potassium transport via uniport reversible (facilitated diffusion), periplasmatic (Kt1rpp)
   potassium [periplasm] <=> potassium [cytoplasm]

86. potassium proton antiporter irreversible, periplasmatic (Kt3pp)
   H+ [periplasm] + potassium [cytoplasm] => H+ [cytoplasm] + potassium [periplasm]

87. L-lactate diffusion extracellular to periplasm (LAC_Ltex)
   L-lactate [extracellular] <=> L-lactate [periplasm]

88. L-Lactate Reversible Transport via Proton Symport, periplasmatic (L_LACt2rpp)
   H+ [periplasm] + L-lactate [periplasm] <=> H+ [cytoplasm] + L-lactate [cytoplasm]

89. L-leucine diffusion extracellular to periplasm (LEU_Ltex)
   L-leucine [extracellular] <=> L-leucine [periplasm]

90. L-leucine reversible transport via proton symport, periplasmatic (LEUt2rpp)
   H+ [periplasm] + L-leucine [periplasm] <=> H+ [cytoplasm] + L-leucine [cytoplasm]

91. L-lysine diffusion extracellular to periplasm (LYS_Ltex)
   L-lysine [extracellular] <=> L-lysine [periplasm]

92. L-lysine transport out via proton antiport reversible, periplasmatic (LYSt3rpp)
   H+ [periplasm] + L-lysine [cytoplasm] <=> H+ [cytoplasm] + L-lysine [periplasm]

93. (S)-malate(2-) diffusion extracellular to periplasm (MAL_Ltex)
   L-malate [extracellular] <=> L-malate [periplasm]

94. na1[c]/malate symporter, periplasmatic (MALNAtpp)
   L-malate [periplasm] + Sodium [periplasm] <=> L-malate [cytoplasm] + Sodium [cytoplasm]

95. L-malate reversible transport via proton symport, periplasmatic (MALt2rpp)
   H+ [periplasm] + L-malate [periplasm] <=> H+ [cytoplasm] + L-malate [cytoplasm]

96. L-methionyl-L-alanine diffusion extracellular to periplasm (METALAtex)
   L-methionyl-L-alanine [extracellular] <=> L-methionyl-L-alanine [periplasm]

97. L-methionyl-L-alanine transport via ABC system, periplasmatic (METALAabcpp)
   ATP [cytoplasm] + H2O [cytoplasm] + L-methionyl-L-alanine [periplasm] => ADP [cytoplasm] + H+ [cytoplasm] + L-methionyl-L-alanine [cytoplasm] + phosphate [cytoplasm]

98. L-methionine-R-sulfoxide diffusion extracellular to periplasm (METSOX_R_Ltex)
   L-methionine-R-sulfoxide [extracellular] <=> L-methionine-R-sulfoxide [periplasm]

99. L-methionine R-oxide transport via ABC system, periplasmatic (METSOX2abcpp)
   ATP [cytoplasm] + H2O [cytoplasm] + L-methionine-R-sulfoxide [periplasm] => ADP [cytoplasm] + H+ [cytoplasm] + L-methionine-R-sulfoxide [cytoplasm] + phosphate [cytoplasm]

100. L-Methionine Sulfoxide diffusion extracellular to periplasm (METSOX_S_Ltex)
   L-Methionine Sulfoxide [extracellular] <=> L-Methionine Sulfoxide [periplasm]

101. L-methionine S-oxide transport via ABC system, periplasmatic (METSOX1abcpp)
   ATP [cytoplasm] + H2O [cytoplasm] + L-Methionine Sulfoxide [periplasm] => ADP [cytoplasm] + H+ [cytoplasm] + L-Methionine Sulfoxide [cytoplasm] + phosphate [cytoplasm]

102. D-Methionine diffusion extracellular to periplasm (MET_Dtex)
   D-Methionine [extracellular] <=> D-Methionine [periplasm]

103. D-methionine transport via ABC system, periplasmatic (METDabcpp)
   ATP [cytoplasm] + H2O [cytoplasm] + D-Methionine [periplasm] => ADP [cytoplasm] + H+ [cytoplasm] + D-Methionine [cytoplasm] + phosphate [cytoplasm]

104. L-methionine diffusion extracellular to periplasm (MET_Ltex)
   L-methionine [extracellular] <=> L-methionine [periplasm]

105. L-methionine transport via ABC system, periplasmatic (METabcpp)
   ATP [cytoplasm] + H2O [cytoplasm] + L-methionine [periplasm] => ADP [cytoplasm] + H+ [cytoplasm] + L-methionine [cytoplasm] + phosphate [cytoplasm]

106. magnesium diffusion extracellular to periplasm (MG2tex)
   magnesium [extracellular] <=> magnesium [periplasm]

107. magnesium transport via ABC system, periplasmatic (MG2abcpp)
   ATP [cytoplasm] + H2O [cytoplasm] + magnesium [periplasm] => ADP [cytoplasm] + H+ [cytoplasm] + magnesium [cytoplasm] + phosphate [cytoplasm]

108. magnesium transport in/out via permease (no H+), periplasmatic (MGt5pp)
   magnesium [cytoplasm] <=> magnesium [periplasm]

109. Mn2+ diffusion extracellular to periplasm (MN2tex)
   Mn2+ [extracellular] <=> Mn2+ [periplasm]

110. manganese transport in via proton symport, periplasmatic (MNt2pp)
   H+ [periplasm] + Mn2+ [periplasm] => H+ [cytoplasm] + Mn2+ [cytoplasm]

111. Menaquinone 7 diffusion extracellular to periplasm (MQN7tex)
   Menaquinone 7 [extracellular] <=> Menaquinone 7 [periplasm]

112. Menaquinone secretion (menaquinone 7), periplasmatic (MK7tepp)
   Menaquinone 7 [periplasm] => Menaquinone 7 [cytoplasm]

113. Sodium diffusion extracellular to periplasm (NA1tex)
   Sodium [extracellular] <=> Sodium [periplasm]

114. sodium transport out via proton antiport, periplasmatic (NAt3pp)
   H+ [periplasm] + Sodium [cytoplasm] => H+ [cytoplasm] + Sodium [periplasm]

115. Transport of Ammonium ion, periplasmatic (NH4tbpp)
   Ammonium [periplasm] <=> Ammonium [cytoplasm]

116. Ammonium diffusion extracellular to periplasm (NH4tex)
   Ammonium [extracellular] <=> Ammonium [periplasm]

117. Nitrate diffusion extracellular to periplasm (NO3tex)
   Nitrate [extracellular] <=> Nitrate [periplasm]

118. nitrate transport via ABC system, periplasmatic (NO3abcpp), EC 3.6.3.26
   ATP [cytoplasm] + H2O [cytoplasm] + Nitrate [periplasm] => ADP [cytoplasm] + H+ [cytoplasm] + Nitrate [cytoplasm] + phosphate [cytoplasm]

119. O2 transport in via diffusion, periplasmatic (O2t5ipp)
   O2 [periplasm] => O2 [cytoplasm]

120. O2 diffusion extracellular to periplasm (O2tex)
   O2 [extracellular] <=> O2 [periplasm]

121. Lead diffusion extracellular to periplasm (PBtex)
   Lead [extracellular] <=> Lead [periplasm]

122. Lead (Pb+2) ABC transporter, periplasmatic (PBtpp)
   ATP [cytoplasm] + H2O [cytoplasm] + Lead [cytoplasm] => ADP [cytoplasm] + H+ [cytoplasm] + Lead [periplasm] + phosphate [cytoplasm]

123. Protoheme diffusion extracellular to periplasm (PHEMEtex)
   Protoheme [extracellular] <=> Protoheme [periplasm]

124. Heme transport via ABC system, periplasmatic (HEMEtipp)
   ATP [cytoplasm] + H2O [cytoplasm] + Protoheme [periplasm] => ADP [cytoplasm] + H+ [cytoplasm] + Protoheme [cytoplasm] + phosphate [cytoplasm]

125. L-phenylalanine diffusion extracellular to periplasm (PHE_Ltex)
   L-phenylalanine [extracellular] <=> L-phenylalanine [periplasm]

126. L-phenylalanine reversible transport via proton symport, periplasmatic (PHEt2rpp)
   H+ [periplasm] + L-phenylalanine [periplasm] <=> H+ [cytoplasm] + L-phenylalanine [cytoplasm]

127. phosphate transport via ABC system, periplasmatic (PIabcpp)
   ATP [cytoplasm] + H2O [cytoplasm] + phosphate [periplasm] => ADP [cytoplasm] + H+ [cytoplasm] + 2 phosphate [cytoplasm]

128. PIt6b irreversible, periplasmatic (PIt6bipp)
   H+ [periplasm] + phosphate [periplasm] => H+ [cytoplasm] + phosphate [cytoplasm]

129. PIt7ir, periplasmatic (PIt7irpp)
   3 Sodium [periplasm] + phosphate [periplasm] => 3 Sodium [cytoplasm] + phosphate [cytoplasm]

130. hydrogenphosphate diffusion extracellular to periplasm (PItex)
   phosphate [extracellular] <=> phosphate [periplasm]

131. Diphosphate export via proton symport, periplasmatic (PPIt2epp)
   H+ [cytoplasm] + Diphosphate [cytoplasm] => H+ [periplasm] + Diphosphate [periplasm]

132. Diphosphate diffusion extracellular to periplasm (PPItex)
   Diphosphate [extracellular] <=> Diphosphate [periplasm]

133. L-proline diffusion extracellular to periplasm (PRO_Ltex)
   L-proline [extracellular] <=> L-proline [periplasm]

134. Transport of Proline via Pat4, periplasmatic (PROPAT4tepp)
   L-proline [periplasm] <=> L-proline [cytoplasm]

135. L proline transport in via proton symport, periplasmatic (PROt2pp)
   H+ [periplasm] + L-proline [periplasm] => H+ [cytoplasm] + L-proline [cytoplasm]

136. Na+/Proline-L Symporter, periplasmatic (PROt4pp)
   Sodium [periplasm] + L-proline [periplasm] => Sodium [cytoplasm] + L-proline [cytoplasm]

137. Riboflavin diffusion extracellular to periplasm (RIBFLVtex)
   Riboflavin [extracellular] <=> Riboflavin [periplasm]

138. riboflavin transport in via proton symport reversible, periplasmatic (RIBFLVt2rpp)
   H+ [periplasm] + Riboflavin [periplasm] <=> H+ [cytoplasm] + Riboflavin [cytoplasm]

139. L-serine diffusion extracellular to periplasm (SER_Ltex)
   L-serine [extracellular] <=> L-serine [periplasm]

140. L-serine reversible transport via proton symport, periplasmatic (SERt2rpp)
   H+ [periplasm] + L-serine [periplasm] <=> H+ [cytoplasm] + L-serine [cytoplasm]

141. sulfate diffusion extracellular to periplasm (SO4tex)
   sulfate [extracellular] <=> sulfate [periplasm]

142. sulfate transport via ABC system, periplasmatic (SULabcpp), EC 3.6.3.25
   ATP [cytoplasm] + H2O [cytoplasm] + sulfate [periplasm] => ADP [cytoplasm] + H+ [cytoplasm] + phosphate [cytoplasm] + sulfate [cytoplasm]

143. Spermidine diffusion extracellular to periplasm (SPMDtex)
   Spermidine [extracellular] <=> Spermidine [periplasm]

144. spermidine transport via ABC system, periplasmatic (SPMDabcpp), EC 3.6.3.31
   ATP [cytoplasm] + H2O [cytoplasm] + Spermidine [periplasm] => ADP [cytoplasm] + H+ [cytoplasm] + phosphate [cytoplasm] + Spermidine [cytoplasm]

145. Succinate diffusion extracellular to periplasm (SUCCtex)
   Succinate [extracellular] <=> Succinate [periplasm]

146. succinate transport via proton symport, periplasmatic (SUCCt2rpp)
   H+ [periplasm] + Succinate [periplasm] <=> H+ [cytoplasm] + Succinate [cytoplasm]

147. Taurine diffusion extracellular to periplasm (TAURtex)
   Taurine [extracellular] <=> Taurine [periplasm]

148. taurine transport via ABC system, periplasmatic (TAURabcpp), EC 3.6.3.36
   ATP [cytoplasm] + H2O [cytoplasm] + Taurine [periplasm] => ADP [cytoplasm] + H+ [cytoplasm] + phosphate [cytoplasm] + Taurine [cytoplasm]

149. Thiamin monophosphate diffusion extracellular to periplasm (THMMPtex)
   Thiamin monophosphate [extracellular] <=> Thiamin monophosphate [periplasm]

150. Thiamin monophosphate transport in via proton symport, irreversible, periplasmatic (THMMPt2pp)
   H+ [periplasm] + Thiamin monophosphate [periplasm] <=> H+ [cytoplasm] + Thiamin monophosphate [cytoplasm]

151. Thymidine diffusion extracellular to periplasm (THYMDtex)
   Thymidine [extracellular] <=> Thymidine [periplasm]

152. Thymidine Transport in via Proton Symport Reversible, periplasmatic (THMDt2rpp)
   H+ [periplasm] + Thymidine [periplasm] <=> H+ [cytoplasm] + Thymidine [cytoplasm]

153. L-tyrosine diffusion extracellular to periplasm (TYR_Ltex)
   L-tyrosine [extracellular] <=> L-tyrosine [periplasm]

154. L-tyrosine reversible transport via proton symport, periplasmatic (TYRt2rpp)
   H+ [periplasm] + L-tyrosine [periplasm] <=> H+ [cytoplasm] + L-tyrosine [cytoplasm]

155. L-valine diffusion extracellular to periplasm (VAL_Ltex)
   L-valine [extracellular] <=> L-valine [periplasm]

156. L-valine reversible transport via proton symport, periplasmatic (VALt2rpp)
   H+ [periplasm] + L-valine [periplasm] <=> H+ [cytoplasm] + L-valine [cytoplasm]

157. Zinc diffusion extracellular to periplasm (ZN2tex)
   Zinc [extracellular] <=> Zinc [periplasm]

158. zinc transport via ABC system, periplasmatic (ZNabcpp), EC 3.6.3.5
   ATP [cytoplasm] + H2O [cytoplasm] + Zinc [periplasm] => ADP [cytoplasm] + H+ [cytoplasm] + phosphate [cytoplasm] + Zinc [cytoplasm]